Reactions with no subsystem in Streptomyces albireticuli SMD11
Subsystem of EMBL GEMs Streptomyces albireticuli SMD11, a genome-scale metabolic model of Streptomyces albireticuli SMD11. It holds 21 reactions and 17 genes.

- Arsenate + Reduced thioredoxin -> Arsenite + H2O + Oxidized thioredoxin in the cytosol. Arsenate reductase (thioredoxin) (EC 1.20.4.4), encoded by WP_087924677.1.
- 4-Carboxymuconolactone -> CO2 + H+ + 5-Oxo-4,5-dihydrofuran-2-acetate in the cytosol. 4 carboxymuconolactone decarboxylase (EC 4.1.1.44), encoded by WP_087926642.1.
- L-Cysteine + H+ + NADPH -> L-Alanine + Hydrogen sulfide + NADP+ in the cytosol. Cysteine lyase (nadph), encoded by WP_087929553.1.
- 0.000215957 10-Formyltetrahydrofolate + 0.497466 L-Alanine + 0.000215957 S-Adenosyl-L-methionine + 0.286451 L-Arginine + 0.233442 L-Asparagine + 0.233442 L-Aspartate + 52.4155 ATP + 0.00504062 Calcium + 0.00504062 Chloride + 0.000557809 CoA + 9.68419e-05 Co2+ + 0.129292 CTP + 0.000686609 Cu2+ + 0.0886878 L-Cysteine + 0.0253397 DATP + 0.0261638 DCTP + 0.0261638 DGTP + 0.0253397 DTTP + 0.000215957 FAD + 0.00650293 Fe2+ + 0.00756142 Fe3+ + 0.254849 L-Glutamine + 0.254849 L-Glutamate + 0.59329 Glycine + 0.208303 GTP + 47.0666 H2O + 0.0917461 L-Histidine + 0.281354 L-Isoleucine + 0.189029 Potassium + 0.436303 L-Leucine + 0.332324 L-Lysine + 0.148832 L-Methionine + 0.00840103 Magnesium + 0.000215957 5,10-Methylenetetrahydrofolate + 0.000669178 Mn2+ + 9.68419e-05 Menaquinol 8 + 0.00177318 NAD+ + 0.000432883 NADP+ + 0.179414 L-Phenylalanine + 0.214074 L-Proline + 0.000215957 Pyridoxal 5'-phosphate + 0.000215957 Riboflavin + 0.208977 L-Serine + 0.004201 Sulfate + 0.000215957 5,6,7,8-Tetrahydrofolate + 0.000215957 Thiamine diphosphate + 0.245675 L-Threonine + 0.0550478 L-Tryptophan + 0.133541 L-Tyrosine + 0.0968419 Undecaprenyl-diphospho-N-acetylmuramoyl-(N-acetylglucosamine)-L-ala-D-glu-meso-2,6-diaminopimeloyl-D-ala-D-ala + 0.139553 UTP + 0.409798 L-Valine + 0.000330231 Zinc -> 52.2462 ADP + 52.2462 H+ + 52.242 Phosphate + 0.749462 Diphosphate in the cytosol. Biomass reaction, no gene assigned.
- (S)-3-Hydroxydodecanoyl-CoA <-> H2O + Trans Dodec 2 enoyl CoA in the cytosol. 3 hydroxyacyl CoA dehydratase  3 hydroxydodecanoyl CoA, encoded by WP_087925335.1 or WP_087926545.1.
- Acetoacetyl-CoA + H+ + NADH <-> NAD+ + S 3 Hydroxybutyryl CoA in the cytosol. 3 hydroxyacyl CoA dehydrogenase  acetoacetyl CoA, encoded by WP_087926238.1.
- S 3 Hydroxybutyryl CoA <-> Crotonoyl-CoA + H2O in the cytosol. 3 hydroxyacyl CoA dehydratase  3 hydroxybutanoyl CoA, encoded by WP_087925335.1 or WP_087926545.1.
- (S)-2-Acetolactate + H+ + NADPH -> (R)-2,3-Dihydroxy-3-methylbutanoate + NADP+ in the cytosol. Acetohydroxy acid isomeroreductase (EC 1.1.1.86), encoded by WP_087926126.1.
- 3-Oxohexanoyl-CoA + CoA -> Acetyl-CoA + Butanoyl-CoA in the cytosol. 3-ketoacyl-CoA thiolase (EC 2.3.1.9), encoded by WP_087925689.1 or WP_087927828.1.
- Acetoacetyl-CoA + Acetyl-CoA + H2O -> CoA + H+ + Hydroxymethylglutaryl CoA in the cytosol. Hydroxymethylglutaryl CoA synthase (ir) (EC 2.3.3.10), no gene assigned.
- 3-Oxooctanoyl-CoA + CoA -> Acetyl-CoA + Hexanoyl-CoA (n-C6:0CoA) in the cytosol. 3-ketoacyl-CoA thiolase (EC 2.3.1.9), encoded by WP_087925689.1 or WP_087927828.1.
- 3-Oxodecanoyl-CoA + CoA -> Acetyl-CoA + Octanoyl-CoA (n-C8:0CoA) in the cytosol. 3-ketoacyl-CoA thiolase (EC 2.3.1.9), encoded by WP_087925689.1 or WP_087927828.1.
- 3-Oxododecanoyl-CoA + CoA -> Acetyl-CoA + Decanoyl-CoA (n-C10:0CoA) in the cytosol. 3-ketoacyl-CoA thiolase (EC 2.3.1.9), encoded by WP_087925689.1 or WP_087927828.1.
- 3-Oxotetradecanoyl-CoA + CoA -> Acetyl-CoA + Dodecanoyl-CoA (n-C12:0CoA) in the cytosol. 3-ketoacyl-CoA thiolase (EC 2.3.1.9), encoded by WP_087925689.1 or WP_087927828.1.
- 3-Oxohexadecanoyl-CoA + CoA -> Acetyl-CoA + Tetradecanoyl-CoA (n-C14:0CoA) in the cytosol. 3-ketoacyl-CoA thiolase (EC 2.3.1.9), encoded by WP_087925689.1 or WP_087927828.1.
- Nicotinate D-ribonucleotide + Diphosphate <-> H+ + Nicotinate + 5-Phospho-alpha-D-ribose 1-diphosphate in the cytosol. Nicotinate phosphoribosyltransferase, encoded by WP_087927944.1.
- H+ + NADH + O2 -> Hydrogen peroxide + NAD+ in the cytosol. NADH oxidase (EC 1.6.3.3), encoded by WP_087924868.1 and WP_087930585.1.
- 3-Phospho-D-glyceroyl phosphate + ADP <-> 3-Phospho-D-glycerate + ATP in the cytosol. Phosphoglycerate kinase, encoded by WP_087928601.1.
- 3-Phospho-D-glycerate <-> D-Glycerate 2-phosphate in the cytosol. Phosphoglycerate mutase (EC 5.4.2.12), encoded by WP_087925910.1 or WP_087930074.1.
- D-Glucose 6-phosphate + H2O -> D-Glucose + Phosphate in the cytosol. PPGKr (EC 3.1.3.9), encoded by WP_087930445.1.
- H2O + Phosphonate -> H2 + Phosphate in the periplasm. Phosphonate hydrogenase (periplasm), encoded by WP_087926311.1.